Lysine metabolism in Streptomyces alboflavus MDJK44
Subsystem of EMBL GEMs Streptomyces alboflavus MDJK44, a genome-scale metabolic model of Streptomyces alboflavus MDJK44. It holds 6 reactions and 5 genes.
The model file names no subsystems; reactions are grouped by the subsystem or pathway that their identifiers have in BiGG, VMH, KEGG or MetaCyc, so a group may be only a fragment of its pathway.

1. Lysine oxygenase (LYSMO), EC 1.13.12.2
   L-Lysine + O2 → CO2 + H+ + H2O + 5-Aminopentanamide  (cytosol)
   Genes: OO63_RS18545

2. APENTAMAH, EC 3.5.1.30
   H2O + 5-Aminopentanamide → 5-Aminopentanoate + Ammonia  (cytosol)
   Genes: WP_087887434.1

3. 5-aminopentanoate:2-oxoglutarate aminotransferase (APTNAT), EC 2.6.1.48
   2-Oxoglutarate + 5-Aminopentanoate ⇌ L-Glutamate + 5-Oxopentanoate  (cytosol)
   Genes: WP_087885153.1

4. Glutarate-semialdehyde:NAD+ oxidoreductase (OXPTNDH), EC 1.2.1.20
   H2O + NAD+ + 5-Oxopentanoate → 2 H+ + NADH + Glutarate  (cytosol)
   Genes: OO63_RS37915

5. Glutaryl-CoA synthetase (GLCOAS), EC 6.2.1.6
   ATP + CoA + Glutarate → ADP + Phosphate + Glutaryl-CoA  (cytosol)

6. Glutaryl-CoA dehydrogenase (citosol) (GLUTCOADHc), EC 1.3.99.7
   FAD + H+ + Glutaryl-CoA → Crotonoyl-CoA + CO2 + FADH2  (cytosol)
   Genes: WP_087883485.1

Genes: WP_087887434.1, WP_087885153.1, WP_087883485.1, OO63_RS18545, OO63_RS37915